Protein biosynthesis > organelle translation machineries > translation termination
Ostreococcus lucimarinus, MapMan bin assignment (Mercator4 X4, Ensembl Plants 39)

Identifier: 17.6.5
Parent bin: Protein biosynthesis > organelle translation machineries
Child terms with annotated genes: Protein biosynthesis > organelle translation machineries > translation termination > PrfA-type peptide chain release factor (2); Protein biosynthesis > organelle translation machineries > translation termination > PrfB-type peptide chain release factor (1); Protein biosynthesis > organelle translation machineries > translation termination > RRF ribosome recycling factor (2)

Protein biosynthesis > organelle translation machineries > translation termination > PrfA-type peptide chain release factor (2):
OSTLU_17573, OSTLU_41024

Protein biosynthesis > organelle translation machineries > translation termination > PrfB-type peptide chain release factor (1):
OSTLU_15725

Protein biosynthesis > organelle translation machineries > translation termination > RRF ribosome recycling factor (2):
OSTLU_32681 OSTLU_12187
